Carbohydrate metabolism > nucleotide sugar biosynthesis > GDP-D-mannose biosynthesis > GDP-D-mannose pyrophosphorylase (VTC1)
Cucumis sativus L., MapMan bin assignment (PLAZA 5.0)

Identifier: 3.13.1.1
Parent bin: Carbohydrate metabolism > nucleotide sugar biosynthesis > GDP-D-mannose biosynthesis

Genes assigned to this bin (1):
- CsaV3_6G001370
